Riboflavin biosynthesis in Billgrantia endophytica

Class: Cofactor biosynthesis. Proteins placed by automatic annotation (unreviewed entries).

Sub-pathway: 2-hydroxy-3-oxobutyl phosphate from D-ribulose 5-phosphate
Step 1 of 1: 3,4-dihydroxy-2-butanone-4-phosphate synthase (EC 4.1.99.12). Genes: ribB (C1H69_17640, A0A2N7TYB3)
  D-ribulose 5-phosphate = (2S)-2-hydroxy-3-oxobutyl phosphate + formate + H(+) [RHEA:18457]

Sub-pathway: 5-amino-6-(D-ribitylamino)uracil from GTP
Step 1 of 4: GTP cyclohydrolase II (EC 3.5.4.25). Genes: ribA (C1H69_12200, A0A2N7U2G9)
  GTP + 4 H2O = 2,5-diamino-6-hydroxy-4-(5-phosphoribosylamino)-pyrimidine + formate + 2 phosphate + 3 H(+) [RHEA:23704]
Step 2 of 4: diaminohydroxyphosphoribosylaminopyrimidine deaminase (EC 3.5.4.26); 5-amino-6-(5-phosphoribosylamino)uracil reductase (EC 1.1.1.193). Genes: ribD (C1H69_17645, A0A2N7TY98)
  2,5-diamino-6-hydroxy-4-(5-phosphoribosylamino)-pyrimidine + H2O + H(+) = 5-amino-6-(5-phospho-D-ribosylamino)uracil + NH4(+) [RHEA:21868]
  5-amino-6-(5-phospho-D-ribitylamino)uracil + NADP(+) = 5-amino-6-(5-phospho-D-ribosylamino)uracil + NADPH + H(+) [RHEA:17845]

Sub-pathway: riboflavin from 2-hydroxy-3-oxobutyl phosphate and 5-amino-6-(D-ribitylamino)uracil
Step 1 of 2: 6,7-dimethyl-8-ribityllumazine synthase (EC 2.5.1.78). Genes: ribH (C1H69_17635, A0A2N7TY97)
  (2S)-2-hydroxy-3-oxobutyl phosphate + 5-amino-6-(D-ribitylamino)uracil = 6,7-dimethyl-8-(1-D-ribityl)lumazine + phosphate + 2 H2O + H(+) [RHEA:26152]
